Cell wall organisation > cutin and suberin > cutin polyester biosynthesis
Zostera marina, MapMan bin assignment (PLAZA 5.0)

Identifier: 21.9.5
Parent bin: Cell wall organisation > cutin and suberin
Child terms with annotated genes: Cell wall organisation > cutin and suberin > cutin polyester biosynthesis > lysophospholipase (BDG) (2); Cell wall organisation > cutin and suberin > cutin polyester biosynthesis > cutin synthase (CD) (2); Cell wall organisation > cutin and suberin > cutin polyester biosynthesis > cutin synthase (DCR) (1)

Cell wall organisation > cutin and suberin > cutin polyester biosynthesis > lysophospholipase (BDG) (2):
- Zosma01g26270
- Zosma03g16590

Cell wall organisation > cutin and suberin > cutin polyester biosynthesis > cutin synthase (CD) (2):
Zosma01g34740, Zosma03g27500

Cell wall organisation > cutin and suberin > cutin polyester biosynthesis > cutin synthase (DCR) (1):
Zosma03g24600
